Lactobacillus kimbladii strain Hma2 (Tjmoutinho/Lactobacillus): Galactose metabolism
Organism: Lactobacillus kimbladii
19 reactions and 17 genes.
The model file names no subsystems; reactions are grouped by the subsystem or pathway that their identifiers have in BiGG, VMH, KEGG or MetaCyc, so a group may be only a fragment of its pathway.

- H2O + Galactinol <=> Galactose + L-Inositol in the cytosol. 3-O-alpha-D-Galactosyl-1D-myo-inositol galactohydrolase (EC 3.2.1.22), encoded by 1218506_._3_._peg_._195.
- H2O + Epimelibiose <=> Galactose + D-Mannose in the cytosol. Epimelibiose galactohydrolase (EC 3.2.1.22), encoded by 1218506_._3_._peg_._195.
- H2O + Melibiose <=> D-Glucose + Galactose in the cytosol. melibiose galactohydrolase (EC 3.2.1.22), encoded by 1218506_._3_._peg_._195.
- H2O + Galactosylglycerol <=> Glycerol + Galactose in the cytosol. Galactosylglycerol galactohydrolase (EC 3.2.1.22), encoded by 1218506_._3_._peg_._195.
- ATP + Galactose <=> ADP + H+ + D-Galactose 1-phosphate in the cytosol. ATP:D-galactose 1-phosphotransferase (EC 2.7.1.6), encoded by 1218506_._3_._peg_._1450.
- UTP + D-Galactose 1-phosphate <=> PPi + UDP-galactose in the cytosol. UTP:alpha-D-galactose-1-phosphate uridylyltransferase (EC 2.7.7.10), encoded by 1218506_._3_._peg_._1449 or 1218506_._3_._peg_._258.
- UDP-glucose <=> UDP-galactose in the cytosol. UDPglucose 4-epimerase (EC 5.1.3.2), encoded by 1218506_._3_._peg_._433.
- H2O + Melibiitol <=> Galactose + Sorbitol in the cytosol. Melibiitol galactohydrolase (EC 3.2.1.22), encoded by 1218506_._3_._peg_._195.
- D-Galactonate => H2O + 2-Dehydro-3-deoxy-D-galactonate in the cytosol. D-Galactonate hydro-lyase (EC 4.2.1.6), encoded by 1218506_._3_._peg_._1050 or 1218506_._3_._peg_._1050.
- 6-Phospho-D-galactose <=> D-Tagatose 6-phosphate in the cytosol. D-Galactose 6-phosphate ketol-isomerase (EC 5.3.1.26), encoded by 1218506_._3_._peg_._465 or 1218506_._3_._peg_._466.
- UTP + D-Tagatose 6-phosphate <=> UDP + H+ + D-Tagatose 1,6-biphosphate in the cytosol. UTP:D-Tagatose 6-phosphate 1-phosphotransferase (EC 2.7.1.11), encoded by 1218506_._3_._peg_._2031 or 1218506_._3_._peg_._2032.
- CTP + D-Tagatose 6-phosphate <=> H+ + CDP + D-Tagatose 1,6-biphosphate in the cytosol. CTP:D-Tagatose 6-phosphate 1-phosphotransferase (EC 2.7.1.11), encoded by 1218506_._3_._peg_._2031 or 1218506_._3_._peg_._2032.
- ATP + D-Tagatose 6-phosphate <=> ADP + H+ + D-Tagatose 1,6-biphosphate in the cytosol. ATP:D-tagatose-6-phosphate 1-phosphotransferase (EC 2.7.1.11, 2.7.1.144, 2.7.1.56), encoded by (1218506_._3_._peg_._1724 and 1218506_._3_._peg_._488) or 1218506_._3_._peg_._976 or (1218506_._3_._peg_._2031 or 1218506_._3_._peg_._2032) or 1218506_._3_._peg_._1450.
- ITP + D-Tagatose 6-phosphate <=> H+ + IDP + D-Tagatose 1,6-biphosphate in the cytosol. ITP:D-Tagatose 6-phosphate 1-phosphotransferase (EC 2.7.1.11), encoded by 1218506_._3_._peg_._2031 or 1218506_._3_._peg_._2032.
- D-Tagatose 1,6-biphosphate <=> Glycerone-phosphate + Glyceraldehyde3-phosphate in the cytosol. D-tagatose 1,6-bisphosphate D-glyceraldehyde-3-phosphate-lyase (glycerone-phosphate-forming) (EC 4.1.2.40), encoded by 1218506_._3_._peg_._486.
- H2O + Stachyose => Galactose + Melitose in the cytosol. a-galactosidase (stachyose) (EC 3.2.1.22), encoded by 1218506_._3_._peg_._195.
- H2O + Melitose => Sucrose + Galactose in the cytosol. Raffinose galactohydrolase (EC 3.2.1.22), encoded by 1218506_._3_._peg_._195.
- H2O + Sucrose => D-Glucose + D-Fructose in the cytosol. sucrose glucohydrolase (EC 3.2.1.10, 3.2.1.20, 3.2.1.48), encoded by 1218506_._3_._peg_._1913 or (1218506_._3_._peg_._149 or 1218506_._3_._peg_._1649).
- H2O + Manninotriose => Galactose + Melibiose in the cytosol. rxn03838 (EC 3.2.1.22), encoded by 1218506_._3_._peg_._195.